A KEGG organism pathway
Organism: Pyricularia pennisetigena (Eukaryotes > Fungi > Ascomycetes > Sordariomycetes)
Projected from a reference pathway through KEGG orthologs, so not all of it need apply to this organism.

Interactions and regulation (reference wiring, genes placed by orthology):
* PpBr36_00141 [TTK] activates PpBr36_03279 [MAD1] by phosphorylation.
* PpBr36_03279 [MAD1] dissociates from the complex of PpBr36_02153 [MAD2] + PpBr36_00736 [CDC20].
* The complex of PpBr36_02153 [MAD2] + PpBr36_00736 [CDC20] activates the complex of PpBr36_02153 [MAD2] + PpBr36_00736 [CDC20] + PpBr36_02939 [BUB3].
* The complex of PpBr36_02153 [MAD2] + PpBr36_00736 [CDC20] + PpBr36_02939 [BUB3] inhibits the complex of PpBr36_06456 [APC1] group (PpBr36_06456 [APC1], PpBr36_00363 [APC2], PpBr36_05870 [APC3], PpBr36_05167 [APC4], PpBr36_09390 [APC5], PpBr36_02350 [APC6], PpBr36_05526 [APC8], PpBr36_03101 [APC10], PpBr36_04568 [APC11]) + PpBr36_00736 [CDC20].
* The complex of PpBr36_06456 [APC1] group + PpBr36_00736 [CDC20] inhibits PpBr36_07364 [CDH1] by ubiquitination.
* PpBr36_05645 [HRAD1] binds PpBr36_00358 [HRAD17].
* The complex of PpBr36_03350 [SKP1]/PpBr36_01778 [CUL1]/PpBr36_00516 [RBX1] + PpBr36_02074 [CDC4]/PpBr36_05959 [CDC4] inhibits PpBr36_01133 [CDC6] by ubiquitination.
* PpBr36_01133 [CDC6] binds PpBr36_05098 [ORC1] group (PpBr36_05098 [ORC1], PpBr36_03169 [ORC2], PpBr36_00202 [ORC3], PpBr36_01012 [ORC4], PpBr36_06310 [ORC5], PpBr36_04379 [ORC6]).
* PpBr36_05098 [ORC1] group binds PpBr36_05530 [MCM5] group (PpBr36_05530 [MCM5], PpBr36_07639 [MCM7], PpBr36_07632 [MCM4], PpBr36_01548 [MCM2], PpBr36_01275 [MCM3], PpBr36_04615 [MCM6]).
* The complex of PpBr36_05274 [BUB1] + PpBr36_02939 [BUB3] activates PpBr36_00736 [CDC20] by phosphorylation.
* PpBr36_02939 [BUB3] activates the complex of PpBr36_02153 [MAD2] + PpBr36_00736 [CDC20] + PpBr36_02939 [BUB3].
* PpBr36_01115 [CHEK2] inhibits PpBr36_04476 [RFX1_2_3], PpBr36_06323 [SSN6] and PpBr36_00499 [TUP1].
* PpBr36_00872 [CDC28] acts indirectly on PpBr36_00871 [PCL1].
* PpBr36_00872 [CDC28] activates PpBr36_01133 [CDC6] by phosphorylation.
* PpBr36_03754 [MIH1] activates PpBr36_00872 [CDC28] by dephosphorylation.
* PpBr36_08464 [CKS1] binds PpBr36_00872 [CDC28].
* PpBr36_06738 [ESP1] inhibits the complex of PpBr36_03361 [SMC3] + PpBr36_07366 [SMC1] + PpBr36_07666 [SCC1] + PpBr36_01697 [STAG1_2].
* PpBr36_05416 [BUB2] inhibits PpBr36_03228 [TEM1].
* PpBr36_07107 [PHO81] is linked to Orthophosphate (relation type not given).
* PpBr36_01066 [CDC45] binds PpBr36_05530 [MCM5] group.
* The complex of PpBr36_08570 [DBF4] + PpBr36_06626 [CDC7] activates PpBr36_05530 [MCM5] group by phosphorylation.
* The complex of PpBr36_03350 [SKP1]/PpBr36_01778 [CUL1]/PpBr36_00516 [RBX1] + PpBr36_02567 [MET30] inhibits PpBr36_01340 [SWE1] by ubiquitination.
* PpBr36_01340 [SWE1] inhibits the complex of PpBr36_00872 [CDC28] + PpBr36_05133 [CLB2] by phosphorylation.
* PpBr36_04362 [PRMT5] inhibits PpBr36_01340 [SWE1] by phosphorylation.
* The complex of PpBr36_06456 [APC1] group + PpBr36_07364 [CDH1] inhibits PpBr36_05133 [CLB2] by ubiquitination.
* PpBr36_06276 [MOB1] activates PpBr36_05411 [CDC14] by phosphorylation.
* PpBr36_05411 [CDC14] activates PpBr36_07364 [CDH1] by dephosphorylation.

Genes:
* PpBr36_00872: hypothetical protein [K04563; EC 2.7.11.22]
* PpBr36_10664: uncharacterized protein [K06647]
* PpBr36_01133: hypothetical protein [K02213]
* PpBr36_05098: hypothetical protein [K02603]
* PpBr36_03169: hypothetical protein [K02604]
* PpBr36_00202: hypothetical protein [K02605]
* PpBr36_01012: hypothetical protein [K02606]
* PpBr36_06310: uncharacterized protein [K02607]
* PpBr36_04379: hypothetical protein [K02608]
* PpBr36_01548: hypothetical protein [K02540; EC 5.6.2.3]
* PpBr36_01275: hypothetical protein [K02541; EC 5.6.2.3]
* PpBr36_07632: hypothetical protein [K02212; EC 5.6.2.3]
* PpBr36_05530: hypothetical protein [K02209; EC 5.6.2.3]
* PpBr36_04615: hypothetical protein [K02542; EC 5.6.2.3]
* PpBr36_07639: hypothetical protein [K02210; EC 5.6.2.3]
* PpBr36_06626: uncharacterized protein [K02214; EC 2.7.11.1]
* PpBr36_08570: hypothetical protein [K02309]
* PpBr36_01066: hypothetical protein [K06628]
* PpBr36_09170: uncharacterized protein [K12412]
* PpBr36_03091: hypothetical protein [K04371; EC 2.7.11.24]
* PpBr36_06456: uncharacterized protein [K03348]
* PpBr36_00363: hypothetical protein [K03349]
* PpBr36_05870: uncharacterized protein [K03350]
* PpBr36_05167: hypothetical protein [K03351]
* PpBr36_09390: uncharacterized protein [K03352]
* PpBr36_02350: hypothetical protein [K03353]
* PpBr36_05526: hypothetical protein [K03355]
* PpBr36_03101: hypothetical protein [K03357]
* PpBr36_04568: hypothetical protein [K03358]
* PpBr36_00736: hypothetical protein [K03363]
* PpBr36_03350: hypothetical protein [K03094]
* PpBr36_01778: hypothetical protein [K03347]
* PpBr36_00516: hypothetical protein [K03868; EC 2.3.2.32]
* PpBr36_07904: hypothetical protein [K03360]
* PpBr36_02074: hypothetical protein [K03361]
* PpBr36_05959: uncharacterized protein [K03361]
* PpBr36_00871: hypothetical protein [K06656]
* PpBr36_07107: hypothetical protein [K06653]
* PpBr36_01692: hypothetical protein [K06659]
* PpBr36_00141: hypothetical protein [K08866; EC 2.7.12.1]
* PpBr36_03279: hypothetical protein [K06679]
* PpBr36_02153: hypothetical protein [K02537]
* PpBr36_05274: hypothetical protein [K02178; EC 2.7.11.1]
* PpBr36_02939: hypothetical protein [K02180]
* PpBr36_08268: hypothetical protein [K02307]
* PpBr36_05592: uncharacterized protein [K02216; EC 2.7.11.1]
* PpBr36_06738: uncharacterized protein [K02365; EC 3.4.22.49]
* PpBr36_05122: hypothetical protein [K04354]
* PpBr36_02926: hypothetical protein [K04382; EC 3.1.3.16]
* PpBr36_05159: hypothetical protein [K03456]
* PpBr36_05416: hypothetical protein [K02179]
* PpBr36_03228: hypothetical protein [K06682]
* PpBr36_06276: uncharacterized protein [K06685]
* PpBr36_05411: hypothetical protein [K06639; EC 3.1.3.16, 3.1.3.48]
* PpBr36_07364: hypothetical protein [K03364]
* PpBr36_05133: hypothetical protein [K23469]
* PpBr36_03754: hypothetical protein [K02555; EC 3.1.3.48]
* PpBr36_08464: hypothetical protein [K02219]
* PpBr36_01340: hypothetical protein [K03114; EC 2.7.11.1]
* PpBr36_02567: hypothetical protein [K10259]
* PpBr36_08378: hypothetical protein [K18669; EC 2.7.12.1]
* PpBr36_04362: hypothetical protein [K02516; EC 2.1.1.320]
* PpBr36_05645: uncharacterized protein [K02830; EC 3.1.11.2]
* PpBr36_00358: hypothetical protein [K06662]
* PpBr36_01337: hypothetical protein [K11272]
* PpBr36_01115: hypothetical protein [K06641; EC 2.7.11.1]
* PpBr36_04476: hypothetical protein [K09173]
* PpBr36_06323: uncharacterized protein [K06665]
* PpBr36_00499: hypothetical protein [K06666]
* PpBr36_07366: hypothetical protein [K06636]
* PpBr36_03361: hypothetical protein [K06669]
* PpBr36_07666: hypothetical protein [K06670]
* PpBr36_01697: hypothetical protein [K06671]
* PpBr36_01243: hypothetical protein [K06672]
* PpBr36_01731: hypothetical protein [K06674]
* PpBr36_06526: uncharacterized protein [K06675]
* PpBr36_01156: hypothetical protein [K06676]
* PpBr36_06625: uncharacterized protein [K06677]
* PpBr36_00512: hypothetical protein [K06678]

Compounds on the reference map, across all species:
Orthophosphate; 3',5'-Cyclic AMP

This pathway is Cell cycle - yeast - Pyricularia pennisetigena.
KEGG pathway ppei04111
Class: Cellular Processes > Cell growth and death

Mitotic cell cycle progression is accomplished through a reproducible sequence of events, DNA replication (S phase) and mitosis (M phase) separated temporally by gaps (G1 and G2 phases). G1, S, and G2 phases are collectively known as interphase. In yeast Cdc28 is the catalytic subunit of the cyclin-dependent kinase (CDK). At G1 phase Cdc28 associates with G1-cyclins Cln1 to Cln3, while B-type cyclins Clb1 to Clb6 regulate Cdc28 during S, G2, and M phases. Cln3/Cdc28 activity is required for cells to pass through 'start', the commitment point in G1. When Cln3/Cdc28 accumulates more than a certain threshold, SBF (Swi4/Swi6) and MBF (Mbp1/Swi6) are activated, promoting transcription of Cln1, Cln2, and other genes required for S-phase progression. Cln1 and Cln2 interacting with Cdc28 promote activation of B-type cyclin associated CDK, which drives DNA replication and entry into mitosis. Specifically, Cdc28 association with Clb2 and Clb1 promotes entry into mitosis. Cells suffering from DNA damage, spindle misorientation, or spindle assembly defect do not undergo the metaphase-anaphase transition for chromosome segregation and fail to exit from mitosis. The spindle assembly checkpoint activates Mad2, which in turn prevents chromosome segregation by inhibiting degradation of the securin Pds1. Moreover, Pds1 is phosphorylated and stabilized in response to DNA damage in a Chk1-dependent manner. The spindle checkpoint is also involved in the Cdc14 release from the nucleolus. Cdc14 dephosphorylates Swi5, Sic1, and Cdh1, leading to inhibition of Cdc28 and degradation of cyclin required for mitotic exit.

Related pathways:
* Ubiquitin mediated proteolysis
